Membrane Metabolism in Thermomonospora chromogena DSM 43794
Subsystem of EMBL GEMs Thermomonospora chromogena DSM 43794, a genome-scale metabolic model of Thermomonospora chromogena DSM 43794. It holds 9 reactions and 5 genes.
The model file names no subsystems; reactions are grouped by the subsystem or pathway that their identifiers have in BiGG, VMH, KEGG or MetaCyc, so a group may be only a fragment of its pathway.

- 3 H+ + (S)-Methylmalonyl-CoA + 2 NADPH + Arachidic acid -> CO2 + CoA + H2O + 2 NADP+ + Methyl behenic acid in the cytosol. FASm220, encoded by WP_093262939.1.
- 3 H+ + (S)-Methylmalonyl-CoA + 2 NADPH + Methyl behenic acid -> CO2 + CoA + H2O + 2 NADP+ + Dimethyl lignoceric acid in the cytosol. FASm240, encoded by WP_093262939.1.
- 3 H+ + (S)-Methylmalonyl-CoA + 2 NADPH + Dimethyl lignoceric acid -> CO2 + CoA + H2O + 2 NADP+ + Tri-methyl hexacosanoate in the cytosol. FASm260, encoded by WP_093262939.1.
- 3 H+ + (S)-Methylmalonyl-CoA + 2 NADPH + Tri-methyl hexacosanoate -> CO2 + CoA + H2O + 2 NADP+ + Tetra-methyl octacosanoate in the cytosol. FASm280, encoded by WP_093262939.1.
- 2 H+ + 2 Tetra-methyl octacosanoate + Phthiocerol A -> 2 H2O + Phthiocerol dimycocerosate A (Mtb) in the cytosol. PDIMAS, no gene assigned.
- 14 H+ + 2 Malonyl-CoA + 2 (S)-Methylmalonyl-CoA + 10 NADPH + Eicosanoyl-ACP (n-C20:0) -> 2 CO2 + 4 CoA + 5 H2O + 10 NADP+ + Phthiocerol precursor bound ACP in the cytosol. PREPTHS, encoded by WP_093256734.1 and WP_093261358.1 and WP_093264466.1.
- H2O + Phthiocerol precursor bound ACP -> Acyl carrier protein + H+ + Phthiocerol precursor in the cytosol. PREPHACPH, encoded by WP_093261288.1.
- H+ + Phthiocerol precursor -> CO2 + Phthiodolone in the cytosol. PHTHDLS, no gene assigned.
- S-Adenosyl-L-methionine + NADPH + Phthiodolone -> S-Adenosyl-L-homocysteine + NADP+ + Phthiocerol A in the cytosol. PHTHS, no gene assigned.

Genes: WP_093262939.1, WP_093261288.1, WP_093256734.1, WP_093261358.1, WP_093264466.1